A KEGG organism pathway
Organism: Clostridium gasigenes (Prokaryotes > Bacteria > Clostridia > Clostridium)
Genes are placed on KEGG's reference pathway by orthology. The organism may not use every step.

Reactions:
  L-Methionine => S-Adenosyl-L-methionine. Orthophosphate + Diphosphate + S-Adenosyl-L-methionine <=> ATP + L-Methionine + H2O (R00177, EC 2.5.1.6). Catalysed by S-adenosylmethionine synthetase: J1C67_03420.
  cis-beta-D-Glucosyl-2-hydroxycinnamate => cis-2-Hydroxycinnamate. cis-beta-D-Glucosyl-2-hydroxycinnamate + H2O <=> cis-2-Hydroxycinnamate + D-Glucose (R04998, EC 3.2.1.21). Catalysed by beta-glucosidase: J1C67_11850.

The pathway described above: Biosynthesis of various plant secondary metabolites - Clostridium gasigenes
KEGG pathway cgas00999
Class: Metabolism > Biosynthesis of other secondary metabolites
